A KEGG organism pathway
Organism: Mycobacterium stomatepiae (Prokaryotes > Bacteria > Actinomycetota > Mycobacterium)
The steps and any description are KEGG's general ones. This genome's genes are matched to them by orthology.

Reactions:
- L-Methionine => S-Adenosyl-L-methionine. Orthophosphate + Diphosphate + S-Adenosyl-L-methionine <=> ATP + L-Methionine + H2O (R00177, EC 2.5.1.6). Catalysed by S-adenosylmethionine synthetase: metK (MSTO_13070).
- cis-beta-D-Glucosyl-2-hydroxycinnamate => cis-2-Hydroxycinnamate. cis-beta-D-Glucosyl-2-hydroxycinnamate + H2O <=> cis-2-Hydroxycinnamate + D-Glucose (R04998, EC 3.2.1.21). Catalysed by beta-glucosidase: bglS (MSTO_35360).

Name of this pathway: Biosynthesis of various plant secondary metabolites - Mycobacterium stomatepiae
KEGG pathway msto00999
Class: Metabolism > Biosynthesis of other secondary metabolites
